TRNA-queuosine biosynthesis in Galactobacter caseinivorans

Class: tRNA modification. Proteins placed by automatic annotation (unreviewed entries).

Member: tRNA-guanosine(34) preQ1 transglycosylase (EC 2.4.2.29). Genes: tgt (DWQ67_10505, A0A496PHD8)
  7-aminomethyl-7-carbaguanine + guanosine(34) in tRNA = 7-aminomethyl-7-carbaguanosine(34) in tRNA + guanine [RHEA:24104]
